Valine, leucine and isoleucine degradation in Wenyingzhuangia marina DSM 100572
Subsystem of EMBL GEMs Wenyingzhuangia marina DSM 100572, a genome-scale metabolic model of Wenyingzhuangia marina DSM 100572. It holds 5 reactions and 3 genes.
The model file names no subsystems; reactions are grouped by the subsystem or pathway that their identifiers have in BiGG, VMH, KEGG or MetaCyc, so a group may be only a fragment of its pathway.

- H2O + 2-Methylprop-2-enoyl-CoA -> (S)-3-Hydroxyisobutyryl-CoA in the cytosol. 3-hydroxyacyl-CoA dehydratase (3-hydroxyisobutyryl-CoA) (mitochondria) (EC 4.2.1.17), no gene assigned.
- H2O + Trans-2-Methylbut-2-enoyl-CoA <-> (S)-3-Hydroxy-2-methylbutyryl-CoA in the cytosol. 2 Methylprop 2 enoyl CoA  2 Methylbut 2 enoyl CoA (EC 4.2.1.17), encoded by WP_073117802.1.
- Nicotinamide adenine dinucleotide + (S)-3-Hydroxy-2-methylbutyryl-CoA <-> H+ + Nicotinamide adenine dinucleotide - reduced + 2-Methyl-3-acetoacetyl-CoA in the cytosol. 3 hydroxyacyl CoA dehydrogenase  2 Methylacetoacetyl CoA (EC 1.1.1.35), encoded by WP_073118832.1.
- Coenzyme A + 2-Methyl-3-acetoacetyl-CoA -> Acetyl-CoA + Propanoyl-CoA in the cytosol. 2-Methylacetyl-CoA thiolase (EC 2.3.1.9), encoded by WP_073118834.1.
- (S)-3-Methyl-2-oxopentanoate + Coenzyme A + Nicotinamide adenine dinucleotide -> CO2 + Nicotinamide adenine dinucleotide - reduced + 2-Methylbutanoyl-CoA in the cytosol. 2-oxoisovalerate dehydrogenase (acylating; 3-methyl-2-oxopentanoate) (EC 1.2.1.25), no gene assigned.

Genes: WP_073117802.1, WP_073118832.1, WP_073118834.1